Organism: Secale cereale
Source: MapMan bin assignment (PLAZA 5.0)

Ornithine decarboxylase (5):
GWHGASIY020012, GWHGASIY027629, GWHGASIY029183, GWHGASIY021296, GWHGASIY027252

MapMan bin: Polyamine metabolism > putrescine biosynthesis > cytosolic pathway
Identifier: 8.1.2
Parent bin: Polyamine metabolism > putrescine biosynthesis
Child terms with annotated genes: Polyamine metabolism > putrescine biosynthesis > cytosolic pathway > ornithine decarboxylase (5)
